Organism: Polioptila caerulea. Proteins placed by automatic annotation (unreviewed entries).

Member: glycogen(starch) synthase (EC 2.4.1.11). Genes: Gys2 (POLCAE_R13572, A0A7K5DSS3)
  [(1->4)-alpha-D-glucosyl](n) + UDP-alpha-D-glucose = [(1->4)-alpha-D-glucosyl](n+1) + UDP + H(+) [RHEA:18549]
Member: UTP--glucose-1-phosphate uridylyltransferase (EC 2.7.7.9). Genes: Ugp2 (POLCAE_R03212, A0A7K5ENQ9)
  alpha-D-glucose 1-phosphate + UTP + H(+) = UDP-alpha-D-glucose + diphosphate [RHEA:19889]

Pathway: glycogen biosynthesis (glycan biosynthesis) in Polioptila caerulea.
